# ABC transporters - Salinicoccus sp. HZC-1
KEGG pathway sahz02010
Organism: Salinicoccus sp. HZC-1 (Prokaryotes > Bacteria > Bacilli > Salinicoccus)
Projected from a reference pathway through KEGG orthologs, so not all of it need apply to this organism.
Only part of this genome's gene assignments is listed here.
Class: Environmental Information Processing > Membrane transport

The ATP-binding cassette (ABC) transporters form one of the largest known protein families, and are widespread in bacteria, archaea, and eukaryotes. They couple ATP hydrolysis to active transport of a wide variety of substrates such as ions, sugars, lipids, sterols, peptides, proteins, and drugs. The structure of a prokaryotic ABC transporter usually consists of three components; typically two integral membrane proteins each having six transmembrane segments, two peripheral proteins that bind and hydrolyze ATP, and a periplasmic (or lipoprotein) substrate-binding protein. Many of the genes for the three components form operons as in fact observed in many bacterial and archaeal genomes. On the other hand, in a typical eukaryotic ABC transporter, the membrane spanning protein and the ATP-binding protein are fused, forming a multi-domain protein with the membrane-spanning domain (MSD) and the nucleotide-binding domain (NBD).

Interactions and regulation (reference wiring, genes placed by orthology):
Key: -> activation, -| inhibition, => induced expression, =| repressed expression, --- binding, -+- dissociation, ..> indirect effect, -/- lost interaction, ... state change.
Orthophosphate is linked to pstC (relation type not given)
Molybdate is linked to modA (relation type not given)
S-Methyl-L-cysteine is linked to the complex of ACKRAT_13085 [yxeO] + ACKRAT_00960 [yxeM]/ACKRAT_05835 [yxeM] (relation type not given)
Zinc cation is linked to ACKRAT_04210 [znuA] (relation type not given)
Zinc cation/Manganese/Fe2+ is linked to ACKRAT_01430 [troC] (relation type not given)
Biotin is linked to ACKRAT_01160 [ecfT] (relation type not given)

Genes:
modA (ACKRAT_00370): molybdate transport system substrate-binding protein [K02020]
pstC (ACKRAT_06645): phosphate transport system permease protein [K02037]
ACKRAT_04210: metal ABC transporter solute-binding protein, Zn/Mn family [K09815]
ACKRAT_01430: metal ABC transporter permease [K11708]
ACKRAT_01160: energy-coupling factor transporter transmembrane component T family protein [K16785]
ACKRAT_00960: transporter substrate-binding domain-containing protein [K16961]
ACKRAT_05835: transporter substrate-binding domain-containing protein [K16961]
ACKRAT_13085: amino acid ABC transporter ATP-binding protein [K16963]
ACKRAT_10665: ABC transporter ATP-binding protein [K18104; EC 7.6.2.2]
